Organism: Cladophialophora bantiana CBS 173.52. Proteins placed by automatic annotation (unreviewed entries).

Sub-pathway: L-serine from 3-phospho-D-glycerate
Step 1 of 3: phosphoglycerate dehydrogenase (EC 1.1.1.95). Genes: Z519_00858 (A0A0D2I7F3)
  (2R)-3-phosphoglycerate + NAD(+) = 3-phosphooxypyruvate + NADH + H(+) [RHEA:12641]
Step 1 of 3: phosphoglycerate dehydrogenase (EC 1.1.1.95); 2-oxoglutarate reductase (EC 1.1.1.399). Genes: Z519_00156 (A0A0D2I5G8)
  (2R)-3-phosphoglycerate + NAD(+) = 3-phosphooxypyruvate + NADH + H(+) [RHEA:12641]
  (R)-2-hydroxyglutarate + NAD(+) = 2-oxoglutarate + NADH + H(+) [RHEA:49612]
Step 2 of 3: phosphoserine transaminase (EC 2.6.1.52). Genes: Z519_02280 (A0A0D2IJE4)
  O-phospho-L-serine + 2-oxoglutarate = 3-phosphooxypyruvate + L-glutamate [RHEA:14329]
  4-(phosphooxy)-L-threonine + 2-oxoglutarate = (R)-3-hydroxy-2-oxo-4-phosphooxybutanoate + L-glutamate [RHEA:16573]

Not placed at a step:
Other members. Genes: Z519_08338 (A0A0D2FYA8)

Pathway: L-serine biosynthesis (amino-acid biosynthesis) in Cladophialophora bantiana CBS 173.52.
